# Cell cycle organisation > DNA replication > preinitiation > chromatin stabilizing factor (TSK)

Organism: Amborella trichopoda
Source: MapMan bin assignment (PLAZA 5.0)

Genes assigned to this bin (1):
- ATR0772G104

Identifier: 13.2.1.7
Parent bin: Cell cycle organisation > DNA replication > preinitiation
